A KEGG organism pathway
Organism: Deinococcus rubellus (Prokaryotes > Bacteria > Deinococcota > Deinococcus)
Projected from a reference pathway through KEGG orthologs, so not all of it need apply to this organism.

Reactions
* 4-Methylcatechol => 2-Hydroxy-5-methyl-cis,cis-muconic semialdehyde. 4-Methylcatechol + Oxygen <=> 2-Hydroxy-5-methyl-cis,cis-muconic semialdehyde (R05295, EC 1.13.11.2). Catalysed by catechol 2,3-dioxygenase: N0D28_11905.
* 2,3-Dihydroxytoluene => 2-Hydroxy-6-keto-2,4-heptadienoate. 2,3-Dihydroxytoluene + Oxygen <=> 2-Hydroxy-6-keto-2,4-heptadienoate (R04089, EC 1.13.11.2). Catalysed by catechol 2,3-dioxygenase: N0D28_11905.

Name of this pathway: Xylene degradation - Deinococcus rubellus
KEGG pathway drb00622
Class: Metabolism > Xenobiotics biodegradation and metabolism
